5-phospho-alpha-D-ribose 1-diphosphate biosynthesis in Staphylococcus massiliensis S46

Class: Metabolic intermediate biosynthesis. Proteins placed by automatic annotation (unreviewed entries).

Sub-pathway: 5-phospho-alpha-D-ribose 1-diphosphate from D-ribose 5-phosphate (route I)
Step 1 of 1: ribose-phosphate diphosphokinase (EC 2.7.6.1). Genes: prs (C273_09974, K9AJ75)
  D-ribose 5-phosphate + ATP = 5-phospho-alpha-D-ribose 1-diphosphate + AMP + H(+) [RHEA:15609]

Not placed at a step:
Member: phosphopentomutase (EC 5.4.2.7). Genes: deoB (C273_08127, K9AX95)
  alpha-D-ribose 1-phosphate = D-ribose 5-phosphate [RHEA:18793]
  2-deoxy-alpha-D-ribose 1-phosphate = 2-deoxy-D-ribose 5-phosphate [RHEA:27658]
